Organism: Physcomitrium patens
Source: MapMan bin assignment (MapMan store resource 542)

Genes assigned to this bin (1):
- pp3c4_32160v3.1

MapMan bin: Carbohydrate metabolism > fermentation > acetic acid biosynthesis > aldehyde dehydrogenase (ALDH2B)
Identifier: 3.11.1.3
Parent bin: Carbohydrate metabolism > fermentation > acetic acid biosynthesis
